Monobactam biosynthesis - Isosphaera pallida
KEGG pathway ipa00261
Organism: Isosphaera pallida (Prokaryotes > Bacteria > Planctomycetota > Isosphaera)
Projected from a reference pathway through KEGG orthologs, so not all of it need apply to this organism.
Class: Metabolism > Biosynthesis of other secondary metabolites

## Reactions
  L-Aspartate => 4-Phospho-L-aspartate. ATP + L-Aspartate <=> ADP + 4-Phospho-L-aspartate (R00480, EC 2.7.2.4). Catalysed by aspartate kinase: Isop_0584.
  Sulfate => Adenylyl sulfate. ATP + Sulfate <=> Diphosphate + Adenylyl sulfate (R00529, EC 2.7.7.4). Catalysed by sulfate adenylyltransferase: sulfate adenylyltransferase (Isop_0836).
  Pyruvate + L-Aspartate 4-semialdehyde => (2S,4S)-4-Hydroxy-2,3,4,5-tetrahydrodipicolinate. L-Aspartate 4-semialdehyde + Pyruvate <=> (2S,4S)-4-Hydroxy-2,3,4,5-tetrahydrodipicolinate + H2O (R10147, EC 4.3.3.7). Catalysed by 4-hydroxy-tetrahydrodipicolinate synthase: Isop_1230.
  (2S,4S)-4-Hydroxy-2,3,4,5-tetrahydrodipicolinate => 2,3,4,5-Tetrahydrodipicolinate. 2,3,4,5-Tetrahydrodipicolinate + NAD+ + H2O <=> (2S,4S)-4-Hydroxy-2,3,4,5-tetrahydrodipicolinate + NADH + H+ (R04198, EC 1.17.1.8). Catalysed by 4-hydroxy-tetrahydrodipicolinate reductase: Isop_2264.
  (2S,4S)-4-Hydroxy-2,3,4,5-tetrahydrodipicolinate => 2,3,4,5-Tetrahydrodipicolinate. 2,3,4,5-Tetrahydrodipicolinate + NADP+ + H2O <=> (2S,4S)-4-Hydroxy-2,3,4,5-tetrahydrodipicolinate + NADPH + H+ (R04199, EC 1.17.1.8). Catalysed by 4-hydroxy-tetrahydrodipicolinate reductase: Isop_2264.

## Other genes on the map
  Isop_0149: aspartate semialdehyde dehydrogenase [K00133; EC 1.2.1.11]
